# Insect hormone biosynthesis - Pleurodeles waltl (Iberian ribbed newt)
KEGG pathway pwl00981
Organism: Pleurodeles waltl (Iberian ribbed newt) (Eukaryotes > Animals > Amphibians > Caudata)
The steps and any description are KEGG's general ones. This genome's genes are matched to them by orthology.
Class: Metabolism > Metabolism of terpenoids and polyketides

Reactions:
* 2-trans,6-trans-Farnesal => Farnesoic acid. 2-trans,6-trans-Farnesal + NAD+ + H2O <=> Farnesoic acid + NADH + H+ (R08146, EC 1.2.1.3). Catalysed by aldehyde dehydrogenase (NAD+): ALDH16A1 (138246321), ALDH2 (138266254), ALDH3A2 (138285873), ALDH1B1 (138296960).
* Cholesterol => 7-Dehydrocholesterol. Cholesterol + Oxygen + NADH + H+ <=> 7-Dehydrocholesterol + NAD+ + 2 H2O (R11007, EC 1.14.19.21). Catalysed by cholesterol 7-desaturase: 138301144.
* Cholesterol => 7-Dehydrocholesterol. Cholesterol + Oxygen + NADPH + H+ <=> 7-Dehydrocholesterol + NADP+ + 2 H2O (R11008, EC 1.14.19.21). Catalysed by cholesterol 7-desaturase: 138301144.
